One subsystem of 2070688.3 (emmamglass/ProbioticsAndWomensHealth), a genome-scale metabolic model of Rubneribacter badeniensis: 7 reactions and 7 genes.
The model file names no subsystems; reactions are grouped by the subsystem or pathway that their identifiers have in BiGG, VMH, KEGG or MetaCyc, so a group may be only a fragment of its pathway.
Gene identifiers with a prefix, such as aym:YM304_24640, appear to be sequence matches in KEGG and can belong to other species.

1. (S,S)-Butane-2,3-diol:NAD+ oxidoreductase, EC 1.1.1.76
   (S,S)-2,3-Butanediol + NAD <-> NADH + H+ + ACTN  (cytosol)
   Genes: aym:YM304_24640 or rfs:C1I64_07255 or tgl:HFZ77_09805

2. Acetoin:NAD+ oxidoreductase, EC 1.1.1.-, 1.1.1.304, 1.1.1.5
   ACTN + NAD <-> DTYL + NADH + H+  (cytosol)
   Genes: aym:YM304_24640 or rfs:C1I64_07255 or tgl:HFZ77_09805

3. (R)-Acetoin:NAD+ oxidoreductase, EC 1.1.1.303
   (-)-acetoin + NAD <-> NADH + H+ + DTYL  (cytosol)
   Genes: rfs:C1I64_07255

4. (R,R)-Butane-2,3-diol:NAD+ oxidoreductase, EC 1.1.1.4
   BDOH + NAD <-> NADH + H+ + ACTN  (cytosol)
   Genes: rfs:C1I64_07255

5. RXN-8889, EC 2.8.3.-
   4-Hydroxybutanoate + Acetyl-CoA <-> 4-Hydroxybutyryl-CoA + Acetate  (cytosol)
   Genes: med:MELS_0437 or arf:AR1Y2_2846

6. rxn02527, EC 1.1.1.-
   Butanal + NADH + H+ <-> n-Butanol + NAD  (cytosol)
   Genes: gtl:EP073_02575 or acac:EYQ97_07140

7. ENZRXN-201-RXN, EC 1.1.1.-
   NADPH + H+ + Butanal <-> NADP + n-Butanol  (cytosol)
   Genes: gtl:EP073_02575 or acac:EYQ97_07140

Genes: aym:YM304_24640, rfs:C1I64_07255, tgl:HFZ77_09805, med:MELS_0437, arf:AR1Y2_2846, gtl:EP073_02575, acac:EYQ97_07140

Subsystem: Butanoate metabolism